L-threonine biosynthesis in Kribbella flavida DSM 17836

Class: Amino-acid biosynthesis. Proteins placed by automatic annotation (unreviewed entries).

Sub-pathway: L-threonine from L-aspartate
Step 1 of 5: aspartate kinase (EC 2.7.2.4). Genes: Kfla_0422 (D2PUM8)
  L-aspartate + ATP = 4-phospho-L-aspartate + ADP [RHEA:23776]
Step 2 of 5: aspartate-semialdehyde dehydrogenase (EC 1.2.1.11). Genes: asd (Kfla_0423, D2PUM9), asd (Kfla_2399, D2PV07)
  L-aspartate 4-semialdehyde + phosphate + NADP(+) = 4-phospho-L-aspartate + NADPH + H(+) [RHEA:24284]
Step 3 of 5: homoserine dehydrogenase (EC 1.1.1.3). Genes: Kfla_5066 (D2Q3F9)
  L-homoserine + NAD(+) = L-aspartate 4-semialdehyde + NADH + H(+) [RHEA:15757]
  L-homoserine + NADP(+) = L-aspartate 4-semialdehyde + NADPH + H(+) [RHEA:15761]
Step 4 of 5: homoserine kinase (EC 2.7.1.39). Genes: thrB (Kfla_5064, D2Q3F7)
  L-homoserine + ATP = O-phospho-L-homoserine + ADP + H(+) [RHEA:13985]
Step 5 of 5: threonine synthase (EC 4.2.3.1). Genes: Kfla_5065 (D2Q3F8)
  O-phospho-L-homoserine + H2O = L-threonine + phosphate [RHEA:10840]
